Organism: Setaria italica
Source: MapMan bin assignment (PLAZA 5.0)

Component (2):
Seita.3G186100, Seita.1G014600

Component (1):
Seita.3G008500

MapMan bin: Protein biosynthesis > ribosome biogenesis > large ribosomal subunit (LSU) > LSU processome > pre-60S ribosomal subunit nuclear assembly > ARPF2-ARRS1 assembly complex
Identifier: 17.1.2.2.1.11
Parent bin: Protein biosynthesis > ribosome biogenesis > large ribosomal subunit (LSU) > LSU processome > pre-60S ribosomal subunit nuclear assembly
Child terms with annotated genes: Protein biosynthesis > ribosome biogenesis > large ribosomal subunit (LSU) > LSU processome > pre-60S ribosomal subunit nuclear assembly > ARPF2-ARRS1 assembly complex > component ARPF2 (2); Protein biosynthesis > ribosome biogenesis > large ribosomal subunit (LSU) > LSU processome > pre-60S ribosomal subunit nuclear assembly > ARPF2-ARRS1 assembly complex > component ARRS1 (1)
